Organism: Physcomitrium patens
Source: MapMan bin assignment (PLAZA 5.0)

Genes assigned to this bin (1):
- LOC112293322 (crossover junction endonuclease MUS81)

MapMan bin: Cell cycle organisation > mitosis and meiosis > meiotic recombination > meiotic crossover > class II interference-insensitive crossover pathway > MUS81-dependent pathway > MUS81-EME1 Holliday junction cleavage heterodimer > component MUS81
Identifier: 13.3.5.5.2.1.1.1
Parent bin: Cell cycle organisation > mitosis and meiosis > meiotic recombination > meiotic crossover > class II interference-insensitive crossover pathway > MUS81-dependent pathway > MUS81-EME1 Holliday junction cleavage heterodimer
